FMN biosynthesis in [Clostridium] symbiosum WAL-14163

Class: Cofactor biosynthesis. Proteins placed by automatic annotation (unreviewed entries).

Sub-pathway: FMN from riboflavin (ATP route)
Step 1 of 1: riboflavin kinase (EC 2.7.1.26); FAD synthase (EC 2.7.7.2). Genes: HMPREF9474_02674 (E7GP29)
  riboflavin + ATP = FMN + ADP + H(+) [RHEA:14357]
  FMN + ATP + H(+) = FAD + diphosphate [RHEA:17237]
